Exchange and demand reactions in Erythrobacter luteus KA37
Subsystem of EMBL GEMs Erythrobacter luteus KA37, a genome-scale metabolic model of Erythrobacter luteus KA37. It holds 133 reactions.

Boundary reactions, extracellular space, both ways: D-Glucose; H2O; 2-Dehydro-D-gluconate; H+; 2-Phosphoglycolate; 3,4-Dihydroxybenzoate; 3,4-Dihydroxy-trans-cinnamate; L-Leucine; 3-Methylbutanoic acid; 4-Hydroxybenzaldehyde; 4-Hydroxybenzoate; L-Alanine; Chloride; Dextrin; L-Arabinose; L Arabinitol; 4-Aminobutanoate; Acetaldehyde; Acetate; Phosphate; Ammonium; 2-Oxoglutarate; L-Malate; D-Alanyl-D-alanine; L-Asparagine; D-Alanine; Glycine; L-Arginine; Maltotriose; Fe3+; L-Lysine; Ornithine; L-Aspartate; Potassium; L-Proline; Methanol; Butyrate (n-C4:0); Benzyl alcohol; Benzoate; Calcium; Cellulose (n=6 repeating units); Choline sulfate; Citrate; Magnesium; Mn2+; Co2+; Zinc; Succinate; CMP; CO2; Coniferol; Cu2+; Cu+; O2; L-Glutamate; Cytidine; Deoxyadenosine; DAMP; DCMP; Deoxycytidine; DGMP; Deoxyguanosine; D-Lactate; D-Serine; DTMP; D-Galacturonate; Ethanolamine; Ethanol; H2; Fe2+; Enterochelin; Fe-enterobactin; Folate; D-Fructose; Fumarate; Sn-Glycero-3-phosphoethanolamine; D-Galactose; D-Galactonate; D-Gluconate; D-Glucarate; D-Glucuronate; Glycerol 3-phosphate; D-Glyceraldehyde; Glycine betaine; Glycolate; Glycogen; Glycerol; Guanine; Hydrogen sulfide; Hexanesulfonate; 4-Hydroxyphenylacetate; Hypoxanthine; Taurine; Isobutyrate; L-Isoleucine; Alpha L Arabinan; Lactose; Laminaribiose; Laminarin (n=30 repeat units, beta -1,3 glc); D-Malate; Molybdate; Nitrite; UMP; Nitrate; Uridine; Oxaloacetate; Orotate; (R)-Pantothenate; Propionate (n-C3:0); L-Prolinylglycine; Putrescine; Pyridoxine; Pyruvate; Sulfate; Urate; L-Valine; Salmochelin-S4-Fe-III; Salmochelin-S4; Shikimate; Sulfur; Thymidine; Toluene; Uracil; Vanillate; Xanthosine 5'-phosphate; Xanthosine.
Boundary reactions, cytosol, leaves the system: P-Cresol; 4-Hydroxy-benzyl alcohol; 5'-deoxyribose; Bis-molybdopterin guanine dinucleotide; Heme O; Lipoate (protein bound); Siroheme.